Path2Models BMID000000140991: Selenocompound metabolism
Organism: Schistosoma mansoni
8 reactions and 9 genes.
The model assigns no subsystems; reactions are grouped by the KEGG pathway of their KEGG reaction, so a group may be only a fragment of its pathway. Arrows are two-way because the pipeline did not curate directions.

1. ATP:selenide, water phosphotransferase, EC 2.7.9.3
   H2O + ATP + hydrogen selenide ⇌ H(+) + selenophosphate + AMP + phosphate  (intracellular)
   Genes: Smp_095650 or MetaCyc_SMP_095650_MONOMER

2. selenophosphate:O-phospho-L-seryl-tRNA(Sec) selenium transferase, EC 2.9.1.2
   selenophosphate + H2O + O-Phosphoseryl-tRNA(Sec) ⇌ 2 phosphate + L-selenocysteinyl-tRNA(Sec)  (intracellular)
   Genes: Smp_164050

3. selenophosphate:L-seryl-tRNASec selenium transferase, EC 2.9.1.1
   H(+) + phosphate + L-selenocysteinyl-tRNA(Sec) ⇌ selenophosphate + L-seryl-tRNA(Sec)  (intracellular)

4. L-seryl-tRNA(Sec) kinase, EC 2.7.1.164
   ATP + L-seryl-tRNA(Sec) ⇌ O-Phosphoseryl-tRNA(Sec) + ADP  (intracellular)
   Genes: Smp_074770

5. L-methionine:methylselenopyruvate aminotransferase, EC 2.6.1.-
   Se-methyl-L-selenocysteine zwitterion + 4-methylthio-2-oxobutanoate ⇌ Methylselenopyruvate + L-methionine zwitterion  (intracellular)
   Genes: Smp_123750

6. Selenomethionine methanethiol-lyase (deaminating), EC 4.4.1.1, 4.4.1.11
   NH4(+) + 2-oxobutanoate + methylselenol ⇌ L-selenomethionine + H2O  (intracellular)
   Genes: Smp_083650

7. Selenomethionine:tRNAMet ligase (AMP-forming), EC 6.1.1.10
   diphosphate(3-) + AMP + Sem-tRNA(Met) ⇌ L-selenomethionine + ATP + tRNA(Met)  (intracellular)
   Genes: Smp_005330 or Smp_040770

8. ATP:selenate adenylyltransferase, EC 2.7.7.4
   2 H(+) + selenic acid + ATP ⇌ 2 H(+) + diphosphate(3-) + adenosine 5'-phosphoselenate  (intracellular)
   Genes: Smp_154270

Genes: Smp_095650, MetaCyc_SMP_095650_MONOMER, Smp_005330, Smp_040770, Smp_123750, Smp_074770, Smp_164050, Smp_083650, Smp_154270